Amino acids and related molecules in Chitinimonas koreensis DSM 17726
Subsystem of EMBL GEMs Chitinimonas koreensis DSM 17726, a genome-scale metabolic model of Chitinimonas koreensis DSM 17726. It holds 8 reactions and 5 genes.
The model file names no subsystems; reactions are grouped by the subsystem or pathway that their identifiers have in BiGG, VMH, KEGG or MetaCyc, so a group may be only a fragment of its pathway.

1. Dihydroxy acid dehydratase  2 3 dihydroxy 3 methylpentanoate
   (R)-2,3-Dihydroxy-3-methylpentanoate -> H2O + R 2 Oxo 3 methylpentanoate  (cytosol)
   Genes: WP_028448007.1

2. Isoleucine dehydrogenase, EC 1.4.1.20, 1.4.1.9
   H2O + L-Isoleucine + Nicotinamide adenine dinucleotide <-> H+ + Nicotinamide adenine dinucleotide - reduced + Ammonium + R 2 Oxo 3 methylpentanoate  (cytosol)
   Genes: WP_028447234.1

3. Histidinol phosphate transaminase, EC 2.6.1.9
   L-Glutamate + 3-(Imidazol-4-yl)-2-oxopropyl phosphate -> 2-Oxoglutarate + H+ + L-Histidinol phosphate  (cytosol)
   Genes: WP_028446468.1

4. Methylmalonate semialdehyde dehydrogenase  acylating
   Coenzyme A + Nicotinamide adenine dinucleotide + S Methylmalonate semialdehyde -> CO2 + Nicotinamide adenine dinucleotide - reduced + Propanoyl-CoA  (cytosol)

5. L methionine R oxide reductase  trdrd
   Reduced thioredoxin + L methionine R oxide -> H2O + L-Methionine + Oxidized thioredoxin  (cytosol)
   Genes: WP_028446644.1

6. L methionine R oxide  H2O2
   Hydrogen peroxide + L-Methionine -> H2O + L methionine R oxide  (cytosol)
   Genes: WP_028446644.1

7. L methionine S oxide reductase  H2O2
   Hydrogen peroxide + L-Methionine -> H2O + L Methionine S oxide  (cytosol)
   Genes: WP_034607448.1

8. L methionine S oxide reductase  trdrd, EC 1.8.4.13, 1.8.4.14
   Reduced thioredoxin + L Methionine S oxide -> H2O + L-Methionine + Oxidized thioredoxin  (cytosol)
   Genes: WP_034607448.1